One subsystem of 2763655.3 (emmamglass/ProbioticsAndWomensHealth), a genome-scale metabolic model of Gehongia tenuis: 12 reactions and 22 genes.
The model file names no subsystems; reactions are grouped by the subsystem or pathway that their identifiers have in BiGG, VMH, KEGG or MetaCyc, so a group may be only a fragment of its pathway.
Gene identifiers with a prefix, such as csci:HDCHBGLK_03414, appear to be sequence matches in KEGG and can belong to other species.

1. Glyoxalase Ii, EC 3.1.2.6
   (R)-S-Lactoylglutathione + H2O <=> GSH + D-Lactate + H+  (cytosol)
   Genes: csci:HDCHBGLK_03414 or cpas:Clopa_3953 or cck:Ccar_10345 or bpsi:IX83_06805

2. (R)-S-Lactoylglutathione methylglyoxal-lyase (isomerizing), EC 4.4.1.5
   (R)-S-Lactoylglutathione <=> GSH + 2-Oxopropanal  (cytosol)
   Genes: efc:EFAU004_01644 or bsa:Bacsa_0310 or cbar:PATL70BA_1151 or grc:GI584_19170

3. Lactate Racemase, EC 5.1.2.1
   L-Lactate <=> D-Lactate  (cytosol)
   Genes: chy:CHY_0066 or ase:ACPL_3390

4. D-Lactate Dehydrogenase, EC 1.1.1.28
   NAD + D-Lactate <=> NADH + Pyruvate + H+  (cytosol)
   Genes: ebm:SG0102_13240

5. Ppdk, EC 2.7.9.1
   ATP + Phosphate + Pyruvate => PPi + AMP + Phosphoenolpyruvate + 2 H+  (cytosol)
   Genes: cale:FDN13_01055

6. NTP:pyruvate O2-phosphotransferase, EC 2.7.1.40
   NTP + Pyruvate <=> NDP + Phosphoenolpyruvate + H+  (cytosol)
   Genes: cazo:G3A45_05955

7. 'malic' enzyme, EC 1.1.1.38, 1.1.1.39
   NAD + L-Malate <=> NADH + CO2 + Pyruvate  (cytosol)
   Genes: cthd:CDO33_00940

8. L-Lactate Dehydrogenase (Ferricytochrome), EC 1.1.2.3
   2 Cytochrome c3+ + L-Lactate <=> 2 Cytochrome c2+ + Pyruvate + 2 H+  (cytosol)
   Genes: spiu:SPICUR_03650

9. Oxaloacetate Carboxy-Lyase (Pyruvate-Forming), EC 1.1.1.38, 1.1.1.40, 4.1.1.112
   Oxaloacetate + H+ => CO2 + Pyruvate  (cytosol)
   Genes: vpb:VPBB_2366 or cmiu:B1H56_03550

10. Acylphosphatase, EC 3.6.1.7
   H2O + Acetylphosphate => Phosphate + Acetate + H+  (cytosol)
   Genes: pecq:AD017_30410

11. ATP:acetate adenylyltransferase, EC 6.2.1.1
   ATP + Acetate => Acetyl adenylate + PPi  (cytosol)
   Genes: msv:Mesil_1587 or rch:RUM_09930 or dfg:B0537_00900 or clb:Clo1100_1491

12. Acetyl Adenylate:Coa Acetyltransferase, EC 6.2.1.1
   CoA + Acetyl adenylate <=> AMP + Acetyl-CoA + H+  (cytosol)
   Genes: msv:Mesil_1587 or rch:RUM_09930 or dfg:B0537_00900 or clb:Clo1100_1491

Genes: csci:HDCHBGLK_03414, cpas:Clopa_3953, cck:Ccar_10345, bpsi:IX83_06805, msv:Mesil_1587, rch:RUM_09930, dfg:B0537_00900, clb:Clo1100_1491, cale:FDN13_01055, vpb:VPBB_2366, cmiu:B1H56_03550, chy:CHY_0066, ase:ACPL_3390, efc:EFAU004_01644, bsa:Bacsa_0310, cbar:PATL70BA_1151, grc:GI584_19170, cthd:CDO33_00940, pecq:AD017_30410, spiu:SPICUR_03650, cazo:G3A45_05955, ebm:SG0102_13240

Subsystem: Pyruvate metabolism